Mitochondrial pyruvate carrier (Mitochondrial pyruvate carrier 1, Mpc1, UniProt P63030)

Organism: Mus musculus

Transport
Pyruvic acid: Cytosol => Mitochondrial Matrix; transporter in Mitochondrial Inner Membrane

Function
Mediates the uptake of pyruvate into mitochondria.